superoxide radicals degradation

Organism: Brassica rapa FPsc
Source: Brapa_FPscCyc table of 20180702 (computationally predicted pathway/genome database)

Identifier: DETOX1-PWY
Synonyms: removal of superoxide radicals
Pathway class: Reactive Oxygen Species Degradation
Part of: reactive oxygen species degradation
Evidence in the reference record: experimental

Summary (from the reference record of this pathway):
General background: All organisms living in an aerobic environment are exposed to reactive oxygen species (ROS) that are formed through metabolic processes and various environmental stresses such as drought, air pollutants, UV light and high light intensities, chilling temperatures and external chemicals [PMID 11997379]. ROS such as superoxide- and hydroxyl radicals as well as hydrogen peroxide can cause significant damage to cell organelles accommodating vital metabolic processes such as photosynthesis and respiration. Plants have developed a defense system to face oxidative stress and scavenge oxidative radicals in form of enzymes that can detoxify ROS, such as superoxide dismutase (SOD) and catalase (CAT) (this pathway). Active oxygen species are produced during the beta-oxidation of fatty acids or as a result of photorespiration [PMID 8819328]. Arabidopsis thaliana, a member of the mustard family (oilseed plants) stores energy reserves preliminary as lipids that undergo β-oxidation during germination. As a result of that metabolic process H2O2 is produced which is detoxified by catalase. Superoxide radicals are by-products of any electron chain operating in plant cells which are disposed by superoxide dismutase. As a result ROS can be found in any compartment of the cell and plants have developed small gene families encoding for SOD and CAT that are operating in the various cell compartments [PMID 9765550] [PMID 9214587]. About the pathway: SOD's represent the first line of defense against ROS converting superoxide radicals to hydrogen peroxide and water. SOD's are differentiated with regard to their metal cofactor. There are iron-dependent, manganese-dependent and copper/zinc-dependent SOD's found in plants which differ not only by their metal cofactor but also by their subcellular location. FeSOD's are located in chloroplasts and are regarded as the most ancient SOD group. MnSOD's are found in the mitochondrion and the peroxisome and are structurally very similar to FeSOD's. The last group, the Cu-ZnSOD's operates in chloroplasts, the cytosol and even extracellular space. They are structurally very different from the other two SOD groups because of the different electrical properties of copper in comparison to iron or manganese that caused a major structural change of the protein [PMID 11997379]. To date seven SOD's have been identified Arabidopsis, three of them iron-dependent, three having copper as metal cofactor and one manganese-dependent SOD [PMID 1731963] [PMID 2263641] [PMID 9765550]. It has been demonstrated that a copper-chaperone (AtCCS, At1g12520) is crucial for the activation of all three Cu/Zn-dependent SOD's in Arabdiopsis. The SOD holoenzyme usually constitutes either a homodimer or a homotetramer. However, the exact composition of the SOD's in Arabidopsis is currently not known and remains to be verified (here displayed as polypeptides). Catalase is second in the defense line against active oxygen converting hydrogen peroxide into water and oxygen. Three genes encoding subunits of catalase and at least 6 catalase isoenzymes have been identified in Arabidopsis so far [PMID 12232134] [PMID 9214587] [PMID 8819328] [PMID 8668130]. Besides their implication in detoxifying ROS, catalase is thought to play a role in the signal transduction pathway in plants leading to the development of SAR (systemic aquired resistance) [PMID 7953568]. The functional protein of catalase is a tetramer but the question whether it exists as homo- or heterotetramer of the corresponding subunits remains to be investigated.

Steps:
1. 2 superoxide + 2 H+ => hydrogen peroxide + dioxygen (EC 1.15.1.1; SUPEROX-DISMUT-RXN; location: periplasm (sensu Gram-negative Bacteria), cytosol)
   enzyme: superoxide dismutase, encoded by Brara.A01511, Brara.A03444, Brara.C01493, Brara.D01685, Brara.E02977, Brara.F00559, Brara.F02574, Brara.G01354, Brara.I00624, Brara.I03876, Brara.I05293, Brara.J01751
2. 2 hydrogen peroxide => 2 H2O + dioxygen (EC 1.11.1.6, 1.11.1.21; CATAL-RXN; location: periplasm (sensu Gram-negative Bacteria), cytosol)
   enzyme: catalase, encoded by Brara.A00319, Brara.A00691, Brara.F01468, Brara.F01469, Brara.G01094, Brara.G01095, Brara.H01162, Brara.H02322, Brara.K00314

Genes (21): Brara.A01511, Brara.A03444, Brara.C01493, Brara.D01685, Brara.E02977, Brara.F00559, Brara.F02574, Brara.G01354, Brara.I00624, Brara.I03876, Brara.I05293, Brara.J01751, Brara.A00319, Brara.A00691, Brara.F01468, Brara.F01469, Brara.G01094, Brara.G01095, Brara.H01162, Brara.H02322, Brara.K00314
